Organism: Schrenkiella parvula
Source: MapMan bin assignment (PLAZA 5.0)

Genes assigned to this bin (2):
- Sp4g14470
- Sp1g14240

MapMan bin: Protein biosynthesis > ribosome biogenesis > small ribosomal subunit (SSU) > SSU proteome > component RPS12
Identifier: 17.1.3.1.13
Parent bin: Protein biosynthesis > ribosome biogenesis > small ribosomal subunit (SSU) > SSU proteome
